Protoheme biosynthesis in Vreelandella nanhaiensis

Class: Porphyrin-containing compound metabolism. Proteins placed by automatic annotation (unreviewed entries).

Sub-pathway: protoheme from protoporphyrin-IX
Step 1 of 1: protoporphyrin ferrochelatase (EC 4.98.1.1); coproporphyrin ferrochelatase (EC 4.99.1.9). Genes: hemH (ELY38_08820, A0A433KQM3)
  heme b + 2 H(+) = protoporphyrin IX + Fe(2+) [RHEA:22584]
  Fe-coproporphyrin III + 2 H(+) = coproporphyrin III + Fe(2+) [RHEA:49572]

Not placed at a step:
Other members. Genes: ELY38_11390 (A0A3S0WK50)
